EMBL GEMs Caryophanon latum DSM 14151: Transport, Outer Membrane
Organism: Caryophanon latum DSM 14151
14 reactions and 1 gene.
The model file names no subsystems; reactions are grouped by the subsystem or pathway that their identifiers have in BiGG, VMH, KEGG or MetaCyc, so a group may be only a fragment of its pathway.

reaction | equation | compartment | EC | gene rule | PMID
3MBtex: 3-methylbutanoic acid transport via diffusion (extracellular to periplasm) | 3-Methylbutanoic acid [extracellular space] <=> 3-Methylbutanoic acid [periplasm] | several | - | WP_066463473.1 | -
4HBALDtex: 4-hydroxybenzaldehyde transport via diffusion (extracellular to periplasm) | 4-Hydroxybenzaldehyde [extracellular space] <=> 4-Hydroxybenzaldehyde [periplasm] | several | - | WP_066463473.1 | -
4HBZtex: 4-Hydroxybenzoate transport (extracellular) | 4-Hydroxybenzoate [extracellular space] <=> 4-Hydroxybenzoate [periplasm] | several | - | WP_066463473.1 | -
BZALCtex: Benzyl alcohol transport via diffusion (extraorganism to periplasm) | Benzyl alcohol [periplasm] <=> Benzyl alcohol [extracellular space] | several | - | WP_066463473.1 | -
BZtex: Benzoate transport via diffusion (extracellular to periplasm) | Benzoate [extracellular space] <=> Benzoate [periplasm] | several | - | WP_066463473.1 | -
CATECHOLtex: Catechol transport via diffusion  extracellular to periplasm | Catechol [extracellular space] <=> Catechol [periplasm] | several | - | - | -
FEENTERtonex: Fe-enterobactin transport via ton system (extracellular) | Fe-enterobactin [extracellular space] + H+ [periplasm] => H+ [cytosol] + Fe-enterobactin [periplasm] | several | - | - | -
GUAtex: Guanine transport via diffusion (extracellular to periplasm) | Guanine [extracellular space] <=> Guanine [periplasm] | several | - | WP_066463473.1 | -
HPAtex: 4-hydroxyphenylacetate transport via diffusion (extracellular to periplasm) | 4-Hydroxyphenylacetate [extracellular space] <=> 4-Hydroxyphenylacetate [periplasm] | several | - | - | -
OXFOtex: Oxalate:Formate antiporter (extracellular to periplasm) | Oxalate [extracellular space] <=> Oxalate [periplasm] | several | - | WP_066463473.1 | -
PHEMEtiex: Protoheme transport irreversible out via diffusion (periplasm to extracellular) | Protoheme [periplasm] => Protoheme [extracellular space] | several | - | - | -
P_Xylt1: P Xylt1 | P-methyltoluene [extracellular space] <=> P-methyltoluene [periplasm] | several | - | - | -
SALCHS4FEtonex: Salmochelin S4 Fe III transport via ton system extracellular | H+ [periplasm] + Salmochelin-S4-Fe-III [extracellular space] => H+ [cytosol] + Salmochelin-S4-Fe-III [periplasm] | several | - | - | -
TOLtex: Toluene  outer membrane porin transport | Toluene [extracellular space] <=> Toluene [periplasm] | several | - | WP_066463473.1 | -